Pathway: D-Amino acid metabolism - Salinibacterium sp. dk2585
KEGG pathway sald00470
Organism: Salinibacterium sp. dk2585 (Prokaryotes > Bacteria > Actinomycetota > Salinibacterium)
Genes are placed on KEGG's reference pathway by orthology. The organism may not use every step.
Class: Metabolism > Metabolism of other amino acids

Reactions
* L-Alanine <=> D-Alanine (R00401, EC 5.1.1.1). Catalysed by alanine racemase: FVA74_06835, FVA74_06840, alr (FVA74_02945).
* D-Alanine => D-Alanyl-D-alanine. ATP + 2 D-Alanine <=> ADP + Orthophosphate + D-Alanyl-D-alanine (R01150, EC 6.3.2.4). Catalysed by D-alanine-D-alanine ligase: FVA74_00050, FVA74_04670.
* D-Glutamine => D-Glutamate. D-Glutamine + H2O <=> D-Glutamate + Ammonia (R01579, EC 3.5.1.2). Catalysed by glutaminase: FVA74_04995, glsA (FVA74_09065); phosphoribosylformylglycinamidine synthase subunit PurQ / glutaminase: purQ (FVA74_01815).
* D-Glutamate => UDP-N-acetylmuramoyl-L-alanyl-D-glutamate. ATP + UDP-N-acetylmuramoyl-L-alanine + D-Glutamate <=> ADP + Orthophosphate + UDP-N-acetylmuramoyl-L-alanyl-D-glutamate (R02783, EC 6.3.2.9). Catalysed by UDP-N-acetylmuramoylalanine--D-glutamate ligase: FVA74_05660.
* D-Phenylalanine => Phenylpyruvate. D-Phenylalanine + H2O + Quinone <=> Phenylpyruvate + Ammonia + Hydroquinone (R01374, EC 1.4.5.1). Catalysed by D-amino-acid dehydrogenase: FVA74_01260.
* LL-2,6-Diaminoheptanedioate <=> meso-2,6-Diaminoheptanedioate (R02735, EC 5.1.1.7). Catalysed by diaminopimelate epimerase: FVA74_08745.
* meso-2,6-Diaminoheptanedioate => L-Lysine. meso-2,6-Diaminoheptanedioate <=> L-Lysine + CO2 (R00451, EC 4.1.1.20). Catalysed by diaminopimelate decarboxylase: lysA (FVA74_09390).
